# RNA polymerase - Stieleria neptunia
KEGG pathway snep03020
Organism: Stieleria neptunia (Prokaryotes > Bacteria > Planctomycetota > Stieleria)
Projected from a reference pathway through KEGG orthologs, so not all of it need apply to this organism.
Class: Genetic Information Processing > Transcription

Genes
* rpoB (Enr13x_28990): DNA-directed RNA polymerase subunit beta [K03043; EC 2.7.7.6]
* rpoC (Enr13x_29000): DNA-directed RNA polymerase subunit beta' [K03046; EC 2.7.7.6]
* rpoA_1 (Enr13x_15400): DNA-directed RNA polymerase subunit alpha [K03040; EC 2.7.7.6]
* rpoZ (Enr13x_15580): DNA-directed RNA polymerase subunit omega [K03060; EC 2.7.7.6]
